Pathway: Cushing syndrome - Rhinopithecus bieti (black snub-nosed monkey)
KEGG pathway rbb04934
Organism: Rhinopithecus bieti (black snub-nosed monkey) (Eukaryotes > Animals > Mammals > Primates)
Projected from a reference pathway through KEGG orthologs, so not all of it need apply to this organism.
Class: Human Diseases > Endocrine and metabolic disease

## Interactions and regulation (reference wiring, genes placed by orthology)
  CRH activates CRHR1/CRHR2.
  CRHR1/CRHR2 activates GNAS/108541626 [GNAS].
  GNAS/108541626 [GNAS] activates ADCY1 group (ADCY1, ADCY2, ADCY3, ADCY4, ADCY5, ADCY6, ADCY7, ADCY8, ADCY9).
  ADCY1 group activates 3',5'-Cyclic AMP.
  3',5'-Cyclic AMP activates PRKACA group (PRKACA, PRKACB, PRKACG, 108540003 [PKA]).
  PRKACA group activates CACNA1C group (CACNA1C, CACNA1D, CACNA1S, 108521361 [CACNA1F]).
  PRKACA group activates RAP1A/RAP1B/108525739 [RAP1A] and CREB1 group (CREB1, ATF2, ATF4, CREB3L3, CREB3L4, CREB3, CREB3L1, CREB3L2, CREB5, ATF6B) by phosphorylation.
  RAP1A/RAP1B/108525739 [RAP1A] activates BRAF.
  BRAF activates MAP2K1/MAP2K2 by phosphorylation.
  MAP2K1/MAP2K2 activates MAPK3/MAPK1 by phosphorylation.
  MAPK3/MAPK1 activates NR4A1 by phosphorylation.
  NR4A1 induces expression of POMC.
  CREB1 group induces expression of POMC.
  The complex of MEN1 + ASH2L group (ASH2L, RBBP5, WDR5, WDR5B, KMT2A, KMT2D) induces expression of CDKN2C, CDKN2B, CDKN2A and CDKN1B.
  CDKN2A inhibits the complex of CCND1 + CDK4/CDK6.
  The complex of CCND1 + CDK4/CDK6 phosphorylates RB1.
  RB1 has lost its interaction with E2F1/E2F2/E2F3.
  CDKN2B inhibits the complex of CCND1 + CDK4/CDK6.
  CDKN2C inhibits the complex of CCND1 + CDK4/CDK6.
  CDKN1B inhibits the complex of CDK2 + CCNE1/CCNE2.
  The complex of CDK2 + CCNE1/CCNE2 phosphorylates RB1.
  RASD1 has lost its interaction with GNAI3/GNAI2/GNAI1.
  GNAI3/GNAI2/GNAI1 inhibits ADCY1 group.
  Calcium cation activates CAMK2D group (CAMK2D, CAMK2G, CAMK2A, 108529387 [CAMK2], 108544005 [CAMK2]).
  CAMK2D group activates RAP1A/RAP1B/108525739 [RAP1A].
  2,3,7,8-Tetrachlorodibenzodioxin binds the complex of AHR/108512144 [AHR] + AIPL1/AIP.
  The complex of AHR/108512144 [AHR] + ARNT induces expression of CDKN1B.
  CDKN1A inhibits the complex of CDK2 + CCNE1/CCNE2.
  USP8 activates EGFR.
  EGFR indirectly activates MAPK3/MAPK1.
  POMC activates the complex of MRAP + MC2R.
  AGT activates AGTR1.
  AGTR1 activates GNAQ/GNA11.
  GNAQ/GNA11 activates PLCB2 group (PLCB2, PLCB1, PLCB4, PLCB3).
  PLCB2 group activates D-myo-Inositol 1,4,5-trisphosphate.
  D-myo-Inositol 1,4,5-trisphosphate activates ITPR1/ITPR2/ITPR3.
  MC2R activates GNAS/108541626 [GNAS].
  PRKACA group inhibits KCNK2.
  PRKACA group activates NR5A1, NR4A1, SP1, PBX1 and CREB1 group.
  NR5A1 induces expression of 108536535 [CYP11B1], CYP17A1, STAR and NCEH1.
  CREB1 group induces expression of STAR, 108536535 [CYP11B1], CYP17A1 and NCEH1.
  PBX1 induces expression of 108536535 [CYP11B1], CYP17A1, STAR and NCEH1.
  SP1 induces expression of 108536535 [CYP11B1], CYP17A1, STAR and NCEH1.
  NR4A1 induces expression of 108536535 [CYP11B1], CYP17A1, STAR and NCEH1.
  Calcium cation inhibits KCNK2.
  WNT2 group (WNT2, WNT2B, WNT3, WNT3A, WNT4, WNT5B, WNT5A, WNT6, WNT7B, WNT7A, WNT8A, WNT8B, WNT9B, WNT9A, WNT10A, WNT10B, WNT11, WNT16, WNT1) activates FZD7 group (FZD7, FZD1, FZD2, FZD3, FZD4, FZD5, FZD6, FZD9, FZD10, 108525869 [FZD1_7], 108525086 [FZD5_8]).
  FZD7 group activates DVL2/DVL3/108522287 [DVL].
  DVL2/DVL3/108522287 [DVL] inhibits GSK3B.
  GSK3B inhibits the complex of APC2/APC + AXIN1/AXIN2 + CTNNB1 by phosphorylation.
  The complex of APC2/APC + AXIN1/AXIN2 + CTNNB1 activates TCF7 group (TCF7, TCF7L1, TCF7L2, LEF1).

## Genes
  108528160: 3 beta-hydroxysteroid dehydrogenase\/Delta 5-->4-isomerase type 1 [K00070; EC 1.1.1.145, 5.3.3.1]
  108528161: LOW QUALITY PROTEIN: 3 beta-hydroxysteroid dehydrogenase\/Delta 5-->4-isomerase type 1-like [K00070; EC 1.1.1.145, 5.3.3.1]
  108528164: 3 beta-hydroxysteroid dehydrogenase\/Delta 5-->4-isomerase type 1-like [K00070; EC 1.1.1.145, 5.3.3.1]
  WNT2 (108526536): protein Wnt-2 [K00182]
  WNT2B (108528095): protein Wnt-2b [K00182]
  WNT3 (108529362): proto-oncogene Wnt-3 [K00312]
  WNT3A (108536790): protein Wnt-3a [K00312]
  WNT4 (108538467): LOW QUALITY PROTEIN: protein Wnt-4 [K00408]
  WNT5B (108522823): protein Wnt-5b isoform X1 [K00444]
  WNT5A (108543619): protein Wnt-5a isoform X1 [K00444]
  WNT6 (108518481): protein Wnt-6 [K00445]
  108536535: LOW QUALITY PROTEIN: cytochrome P450 11B1, mitochondrial-like [K00497; EC 1.14.15.4]
  CYP11A1 (108531466): cholesterol side-chain cleavage enzyme, mitochondrial isoform X1 [K00498; EC 1.14.15.6]
  CYP17A1 (108515083): steroid 17-alpha-hydroxylase\/17,20 lyase [K00512; EC 1.14.14.19, 1.14.14.32]
  CYP21A2 (108519899): LOW QUALITY PROTEIN: steroid 21-hydroxylase-like [K00513; EC 1.14.14.16]
  WNT7B (108514489): protein Wnt-7b [K00572]
  WNT7A (108544845): protein Wnt-7a [K00572]
  WNT8A (108527856): protein Wnt-8a isoform X1 [K00714]
  WNT8B (108535264): protein Wnt-8b isoform X1 [K00714]
  WNT9B (108529352): protein Wnt-9b [K01064]
  WNT9A (108536803): protein Wnt-9a [K01064]
  WNT10A (108518480): protein Wnt-10a [K01357]
  WNT10B (108543904): protein Wnt-10b [K01357]
  WNT11 (108527394): protein Wnt-11 isoform X1 [K01384]
  WNT16 (108518499): protein Wnt-16 isoform X1 [K01558]
  FH (108512505): fumarate hydratase, mitochondrial [K01679; EC 4.2.1.2]
  108520152: fumarate hydratase, mitochondrial-like [K01679; EC 4.2.1.2]
  108524641: fumarate hydratase, mitochondrial [K01679; EC 4.2.1.2]
  APC2 (108530233): LOW QUALITY PROTEIN: adenomatous polyposis coli protein 2 [K02085]
  APC (108540305): LOW QUALITY PROTEIN: adenomatous polyposis coli protein [K02085]
  CDK4 (108524397): cyclin-dependent kinase 4 [K02089; EC 2.7.11.22]
  CDK6 (108528490): cyclin-dependent kinase 6 [K02091; EC 2.7.11.22]
  CTNNB1 (108542618): catenin beta-1 isoform X1 [K02105]
  AXIN1 (108521119): axin-1 isoform X1 [K02157]
  CDK2 (108516053): cyclin-dependent kinase 2 isoform X1 [K02206; EC 2.7.11.22]
  FZD2 (108532224): LOW QUALITY PROTEIN: frizzled-2 [K02235]
  FZD3 (108537384): frizzled-3 isoform X1 [K02329]
  DVL2 (108514297): LOW QUALITY PROTEIN: segment polarity protein dishevelled homolog DVL-2 [K02353]
  108522287: segment polarity protein dishevelled [K02353]
  DVL3 (108524838): segment polarity protein dishevelled homolog DVL-3 isoform X1 [K02353]
  FZD4 (108514575): frizzled-4 isoform X1 [K02354]
  108525086: frizzled-8 [K02375]
  FZD5 (108540357): frizzled-5 [K02375]
  FZD6 (108537599): frizzled-6 [K02376]
  108525869: LOW QUALITY PROTEIN: frizzled-7-like [K02432]
  FZD7 (108537219): frizzled-7 [K02432]
  FZD1 (108544288): frizzled-1 [K02432]
  TCF7 (108529562): LOW QUALITY PROTEIN: transcription factor 7 [K02620]
  FZD9 (108518894): frizzled-9 [K02842]
  FZD10 (108526709): frizzled-10 [K02842]
  GSK3B (108541757): glycogen synthase kinase-3 beta isoform X1 [K03083; EC 2.7.11.26]
  WNT1 (108543922): proto-oncogene Wnt-1 [K03209]
  AGTR1 (108518305): type-1 angiotensin II receptor [K04166]
  MC2R (108533098): adrenocorticotropic hormone receptor [K04200]
  PRKACA (108514761): cAMP-dependent protein kinase catalytic subunit alpha [K04345; EC 2.7.11.11]
  PRKACB (108527683): cAMP-dependent protein kinase catalytic subunit beta isoform X1 [K04345; EC 2.7.11.11]
  PRKACG (108530264): cAMP-dependent protein kinase catalytic subunit gamma [K04345; EC 2.7.11.11]
  108540003: cAMP-dependent protein kinase catalytic subunit alpha-like [K04345; EC 2.7.11.11]
  108525739: Ras-related protein Rap-1A [K04353]
  RAP1A (108528085): ras-related protein Rap-1A [K04353]
  EGFR (108522039): epidermal growth factor receptor isoform X1 [K04361; EC 2.7.10.1]
  BRAF (108541537): serine/threonine-protein kinase B-raf isoform X1 [K04365; EC 2.7.11.1]
  MAP2K1 (108514672): dual specificity mitogen-activated protein kinase kinase 1 [K04368; EC 2.7.12.2]
  MAP2K2 (108512087): dual specificity mitogen-activated protein kinase kinase 2 [K04369; EC 2.7.12.2]
  MAPK3 (108523695): mitogen-activated protein kinase 3 isoform X1 [K04371; EC 2.7.11.24]
  MAPK1 (108536070): mitogen-activated protein kinase 1 [K04371; EC 2.7.11.24]
  ATF4 (108520463): cyclic AMP-dependent transcription factor ATF-4 [K04374]
  AXIN2 (108517751): axin-2 isoform X1 [K04385]
  ATF2 (108527163): LOW QUALITY PROTEIN: cyclic AMP-dependent transcription factor ATF-2 [K04450]
  NR4A1 (108521591): nuclear receptor subfamily 4 group A member 1 isoform X1 [K04465]
  TCF7L1 (108542809): transcription factor 7-like 1 [K04490]
  TCF7L2 (108542456): transcription factor 7-like 2 isoform X1 [K04491]
  LEF1 (108515891): lymphoid enhancer-binding factor 1 isoform X1 [K04492]
  CCND1 (108538745): G1/S-specific cyclin-D1 [K04503]
  CAMK2D (108512486): calcium/calmodulin-dependent protein kinase type II subunit delta isoform X1 [K04515; EC 2.7.11.17]
  CAMK2G (108516884): calcium/calmodulin-dependent protein kinase type II subunit gamma isoform X1 [K04515; EC 2.7.11.17]
  108529387: calcium\/calmodulin-dependent protein kinase type II subunit beta-like isoform X1 [K04515; EC 2.7.11.17]
  CAMK2A (108532044): calcium/calmodulin-dependent protein kinase type II subunit alpha isoform X1 [K04515; EC 2.7.11.17]
  108544005: LOW QUALITY PROTEIN: calcium\/calmodulin-dependent protein kinase type II subunit beta-like [K04515; EC 2.7.11.17]
  CRHR1 (108529368): corticotropin-releasing factor receptor 1 isoform X1 [K04578]
  CRHR2 (108532984): corticotropin-releasing factor receptor 2 isoform X1 [K04579]
  GNAI3 (108519632): guanine nucleotide-binding protein G(k) subunit alpha [K04630]
  GNAI2 (108526962): guanine nucleotide-binding protein G(i) subunit alpha-2 isoform X1 [K04630]
  GNAI1 (108534866): LOW QUALITY PROTEIN: guanine nucleotide-binding protein G(i) subunit alpha-1 [K04630]
  GNAS (108541624): guanine nucleotide-binding protein G(s) subunit alpha isoforms XLas isoform X1 [K04632]
  108541626: neuroendocrine secretory protein 55 [K04632]
  GNAQ (108542641): guanine nucleotide-binding protein G(q) subunit alpha isoform X1 [K04634]
  GNA11 (108512657): guanine nucleotide-binding protein subunit alpha-11 [K04635]
  SP1 (108521535): transcription factor Sp1 [K04684]
  CDKN2B (108537064): LOW QUALITY PROTEIN: cyclin-dependent kinase 4 inhibitor B [K04685]
  CACNA1C (108522695): voltage-dependent L-type calcium channel subunit alpha-1C isoform X1 [K04850]
  CACNA1D (108515198): voltage-dependent L-type calcium channel subunit alpha-1D isoform X1 [K04851]
  108521361: voltage-dependent L-type calcium channel subunit alpha-1F isoform X1 [K04853]
  CACNA1G (108516476): voltage-dependent T-type calcium channel subunit alpha-1G isoform X1 [K04854]
  CACNA1H (108519362): voltage-dependent T-type calcium channel subunit alpha-1H [K04855]
  CACNA1I (108520455): voltage-dependent T-type calcium channel subunit alpha-1I [K04856]
  CACNA1S (108545075): voltage-dependent L-type calcium channel subunit alpha-1S isoform X1 [K04857]
  KCNA4 (108515647): potassium voltage-gated channel subfamily A member 4 [K04877]
  KCNK2 (108528238): potassium channel subfamily K member 2 isoform X1 [K04913]
  KCNK3 (108532690): potassium channel subfamily K member 3 [K04914]
  ITPR1 (108528737): inositol 1,4,5-trisphosphate receptor type 1 isoform X1 [K04958]
  ITPR2 (108523739): LOW QUALITY PROTEIN: inositol 1,4,5-trisphosphate receptor type 2 [K04959]
  ITPR3 (108516255): inositol 1,4,5-trisphosphate receptor type 3 [K04960]
  POMC (108532667): pro-opiomelanocortin [K05228]
  CRH (108528802): corticoliberin [K05256]
  PLCB2 (108526885): 1-phosphatidylinositol 4,5-bisphosphate phosphodiesterase beta-2 isoform X1 [K05858; EC 3.1.4.11]
  PLCB1 (108527553): 1-phosphatidylinositol 4,5-bisphosphate phosphodiesterase beta-1 [K05858; EC 3.1.4.11]
  PLCB4 (108527564): 1-phosphatidylinositol 4,5-bisphosphate phosphodiesterase beta-4 isoform X1 [K05858; EC 3.1.4.11]
  PLCB3 (108542252): 1-phosphatidylinositol 4,5-bisphosphate phosphodiesterase beta-3 [K05858; EC 3.1.4.11]
  CREB1 (108540349): cyclic AMP-responsive element-binding protein 1 isoform X1 [K05870]
  RB1 (108530701): retinoblastoma-associated protein [K06618]
  E2F3 (108522131): transcription factor E2F3 isoform X1 [K06620]
  CDKN2A (108537054): cyclin-dependent kinase inhibitor 2A [K06621]
  CDKN2C (108531808): cyclin-dependent kinase 4 inhibitor C [K06622]
  CDKN1B (108530341): cyclin-dependent kinase inhibitor 1B [K06624]
  CDKN1A (108528336): LOW QUALITY PROTEIN: cyclin-dependent kinase inhibitor 1 [K06625]
  CCNE1 (108530611): G1/S-specific cyclin-E1 isoform X1 [K06626]
  CCNE2 (108539896): LOW QUALITY PROTEIN: G1/S-specific cyclin-E2 [K06626]
  RAP1B (108532250): ras-related protein Rap-1b [K07836]
  RASD1 (108544481): RAS, dexamethasone-induced Ras-related protein 1 [K07843]
  ADCY1 (108534793): adenylate cyclase type 1 isoform X1 [K08041; EC 4.6.1.1]
  ADCY2 (108536960): adenylate cyclase type 2 isoform X1 [K08042; EC 4.6.1.1]
  ADCY3 (108543021): adenylate cyclase type 3 isoform X1 [K08043; EC 4.6.1.1]
  ADCY4 (108540946): adenylate cyclase type 4 isoform X1 [K08044; EC 4.6.1.1]
  ADCY5 (108517430): LOW QUALITY PROTEIN: adenylate cyclase type 5 [K08045; EC 4.6.1.1]
  ADCY6 (108543933): adenylate cyclase type 6 [K08046; EC 4.6.1.1]
  ADCY7 (108522948): adenylate cyclase type 7 isoform X1 [K08047; EC 4.6.1.1]
  ADCY8 (108514094): adenylate cyclase type 8 [K08048; EC 4.6.1.1]
  ADCY9 (108538326): adenylate cyclase type 9 isoform X1 [K08049; EC 4.6.1.1]
  NR5A1 (108531373): steroidogenic factor 1 isoform X1 [K08560]
  CREB5 (108535460): cyclic AMP-responsive element-binding protein 5 isoform X1 [K09047]
  CREB3L3 (108512141): cyclic AMP-responsive element-binding protein 3-like protein 3 isoform X1 [K09048]
  CREB3L4 (108518846): cyclic AMP-responsive element-binding protein 3-like protein 4 [K09048]
  CREB3 (108518996): LOW QUALITY PROTEIN: cyclic AMP-responsive element-binding protein 3 [K09048]
  CREB3L1 (108519245): cyclic AMP-responsive element-binding protein 3-like protein 1 [K09048]
  CREB3L2 (108542557): cyclic AMP-responsive element-binding protein 3-like protein 2 [K09048]
  ATF6B (108519898): cyclic AMP-dependent transcription factor ATF-6 beta isoform X1 [K09049]
  108512144: aryl hydrocarbon receptor-like [K09093]
  AHR (108540089): LOW QUALITY PROTEIN: aryl hydrocarbon receptor [K09093]
  ARNT (108533260): aryl hydrocarbon receptor nuclear translocator isoform X1 [K09097]
  KMT2A (108536375): LOW QUALITY PROTEIN: histone-lysine N-methyltransferase 2A [K09186; EC 2.1.1.354]
  KMT2D (108543918): histone-lysine N-methyltransferase 2D [K09187; EC 2.1.1.354]
  PBX1 (108538376): pre-B-cell leukemia transcription factor 1 isoform X1 [K09355]
  E2F2 (108538448): transcription factor E2F2 isoform X1 [K09389]
  AGT (108537839): LOW QUALITY PROTEIN: angiotensinogen [K09821]
  USP8 (108544834): LOW QUALITY PROTEIN: ubiquitin carboxyl-terminal hydrolase 8 [K11839; EC 3.4.19.12]
  LDLR (108527932): low-density lipoprotein receptor [K12473]
  PDE11A (108527127): dual 3',5'-cyclic-AMP and -GMP phosphodiesterase 11A isoform X1 [K13298; EC 3.1.4.17, 3.1.4.35]
  SCARB1 (108540546): scavenger receptor class B member 1 isoform X1 [K13885]
  NCEH1 (108540417): neutral cholesterol ester hydrolase 1 [K14349; EC 3.1.1.-]
  RBBP5 (108535181): retinoblastoma-binding protein 5 isoform X1 [K14961]
  WDR5 (108513196): WD repeat-containing protein 5 [K14963]
  WDR5B (108519294): WD repeat-containing protein 5B [K14963]
  ASH2L (108513582): set1/Ash2 histone methyltransferase complex subunit ASH2 isoform X1 [K14964]
  MEN1 (108542951): menin isoform X1 [K14970]
  ORAI1 (108529632): calcium release-activated calcium channel protein 1 [K16056]
  STAR (108513581): steroidogenic acute regulatory protein, mitochondrial [K16931]
  E2F1 (108533038): LOW QUALITY PROTEIN: transcription factor E2F1 [K17454]
  AIPL1 (108514347): aryl-hydrocarbon-interacting protein-like 1 isoform X1 [K17767]
  AIP (108518685): AH receptor-interacting protein isoform X1 [K17767]
  PDE8A (108537125): high affinity cAMP-specific and IBMX-insensitive 3',5'-cyclic phosphodiesterase 8A isoform X1 [K18437; EC 3.1.4.53]
  PDE8B (108544433): high affinity cAMP-specific and IBMX-insensitive 3',5'-cyclic phosphodiesterase 8B isoform X1 [K18437; EC 3.1.4.53]
  MRAP (108536886): melanocortin-2 receptor accessory protein [K22398]
  ARMC5 (108527625): armadillo repeat-containing protein 5 [K22499]
